Organism: Pelodictyon luteolum DSM 273. Proteins placed by automatic annotation (unreviewed entries).

Sub-pathway: FAD from FMN
Step 1 of 1: FAD synthase (EC 2.7.7.2); riboflavin kinase (EC 2.7.1.26). Genes: Plut_1776 (Q3B201)
  FMN + ATP + H(+) = FAD + diphosphate [RHEA:17237]
  riboflavin + ATP = FMN + ADP + H(+) [RHEA:14357]

Pathway: FAD biosynthesis (cofactor biosynthesis) in Pelodictyon luteolum DSM 273.
